A KEGG organism pathway
Organism: Caldivirga maquilingensis (Prokaryotes > Archaea > Thermoproteota > Caldivirga)
The steps and any description are KEGG's general ones. This genome's genes are matched to them by orthology.

## Genes
Cmaq_1887: DNA-(apurinic or apyrimidinic site) lyase [K10773; EC 3.2.2.-, 4.2.99.18]
Cmaq_1377: proliferating cell nuclear antigen PcnA [K04802]
Cmaq_0042: Proliferating cell nuclear antigen, PCNA [K04802]
Cmaq_0040: XPG I [K04799; EC 3.1.-.-]
Cmaq_1124: DNA ligase I, ATP-dependent Dnl1 [K10747; EC 6.5.1.1, 6.5.1.6, 6.5.1.7]
Cmaq_0814: Uracil-DNA glycosylase superfamily [K21929; EC 3.2.2.27]
Cmaq_1649: phage SPO1 DNA polymerase-related protein [K21929; EC 3.2.2.27]
Cmaq_1739: exodeoxyribonuclease III Xth [K01142; EC 3.1.11.2]
Cmaq_0997: Xylose isomerase domain protein TIM barrel [K01151; EC 3.1.21.2]

Name of this pathway: Base excision repair - Caldivirga maquilingensis
KEGG pathway cma03410
Class: Genetic Information Processing > Replication and repair
